# Protein biosynthesis > mRNA quality control > Exon Junction complex (EJC) > peripheral components > component SRm160

Organism: Triticum dicoccoides
Source: MapMan bin assignment (PLAZA 5.0)

Genes assigned to this bin (2):
- LOC119285251 (serine/arginine repetitive matrix protein 1-like)
- LOC119290851 (serine/arginine repetitive matrix protein 1-like)

Identifier: 17.3.1.2.2
Parent bin: Protein biosynthesis > mRNA quality control > Exon Junction complex (EJC) > peripheral components
